DNA damage response > base excision repair (BER) > DNA repair protein (XRCC1)
Brassica rapa, MapMan bin assignment (PLAZA 5.0)

Identifier: 14.5.7
Parent bin: DNA damage response > base excision repair (BER)

Genes assigned to this bin (1):
- BraA02t07349Z
